Organism: Lipotes vexillifer. Proteins placed by automatic annotation (unreviewed entries).

Sub-pathway: 5-amino-1-(5-phospho-D-ribosyl)imidazole from N(2)-formyl-N(1)-(5-phospho-D-ribosyl)glycinamide
Step 2 of 2: phosphoribosylformylglycinamidine cyclo-ligase (EC 6.3.3.1); phosphoribosylamine--glycine ligase (EC 6.3.4.13); phosphoribosylglycinamide formyltransferase 1 (EC 2.1.2.2). Genes: GART (A0A340Y9U7)
  2-formamido-N(1)-(5-O-phospho-beta-D-ribosyl)acetamidine + ATP = 5-amino-1-(5-phospho-beta-D-ribosyl)imidazole + ADP + phosphate + H(+) [RHEA:23032]
  5-phospho-beta-D-ribosylamine + glycine + ATP = N(1)-(5-phospho-beta-D-ribosyl)glycinamide + ADP + phosphate + H(+) [RHEA:17453]
  N(1)-(5-phospho-beta-D-ribosyl)glycinamide + (6R)-10-formyltetrahydrofolate = N(2)-formyl-N(1)-(5-phospho-beta-D-ribosyl)glycinamide + (6S)-5,6,7,8-tetrahydrofolate + H(+) [RHEA:15053]

Sub-pathway: 5-amino-1-(5-phospho-D-ribosyl)imidazole-4-carboxamide from 5-amino-1-(5-phospho-D-ribosyl)imidazole-4-carboxylate
Step 1 of 2: phosphoribosylaminoimidazolesuccinocarboxamide synthase (EC 6.3.2.6); phosphoribosylaminoimidazole carboxylase (EC 4.1.1.21). Genes: PAICS (A0A340YCD2)
  5-amino-1-(5-phospho-D-ribosyl)imidazole-4-carboxylate + L-aspartate + ATP = (2S)-2-[5-amino-1-(5-phospho-beta-D-ribosyl)imidazole-4-carboxamido]succinate + ADP + phosphate + 2 H(+) [RHEA:22628]
  5-amino-1-(5-phospho-D-ribosyl)imidazole-4-carboxylate + H(+) = 5-amino-1-(5-phospho-beta-D-ribosyl)imidazole + CO2 [RHEA:10792]
Step 2 of 2: adenylosuccinate lyase (EC 4.3.2.2). Genes: ADSL (A0A340X449)
  N(6)-(1,2-dicarboxyethyl)-AMP = fumarate + AMP [RHEA:16853]
  (2S)-2-[5-amino-1-(5-phospho-beta-D-ribosyl)imidazole-4-carboxamido]succinate = 5-amino-1-(5-phospho-beta-D-ribosyl)imidazole-4-carboxamide + fumarate [RHEA:23920]

Sub-pathway: IMP from 5-formamido-1-(5-phospho-D-ribosyl)imidazole-4-carboxamide
Step 1 of 1: IMP cyclohydrolase (EC 3.5.4.10); phosphoribosylaminoimidazolecarboxamide formyltransferase (EC 2.1.2.3). Genes: ATIC (A0A340X571)
  IMP + H2O = 5-formamido-1-(5-phospho-D-ribosyl)imidazole-4-carboxamide [RHEA:18445]
  (6R)-10-formyltetrahydrofolate + 5-amino-1-(5-phospho-beta-D-ribosyl)imidazole-4-carboxamide = 5-formamido-1-(5-phospho-D-ribosyl)imidazole-4-carboxamide + (6S)-5,6,7,8-tetrahydrofolate [RHEA:22192]
  10-formyldihydrofolate + 5-amino-1-(5-phospho-beta-D-ribosyl)imidazole-4-carboxamide = 5-formamido-1-(5-phospho-D-ribosyl)imidazole-4-carboxamide + 7,8-dihydrofolate [RHEA:59144]

Sub-pathway: N(1)-(5-phospho-D-ribosyl)glycinamide from 5-phospho-alpha-D-ribose 1-diphosphate
Step 1 of 2: amidophosphoribosyltransferase (EC 2.4.2.14). Genes: PPAT (A0A340YIR7)
  5-phospho-beta-D-ribosylamine + L-glutamate + diphosphate = 5-phospho-alpha-D-ribose 1-diphosphate + L-glutamine + H2O [RHEA:14905]

Not placed at a step:
Other members. Genes: PFAS (A0A340XF81)

Pathway: IMP biosynthesis via de novo pathway (purine metabolism) in Lipotes vexillifer.
